D-galactonate degradation in Enterobacter genomosp. O

Class: Carbohydrate acid metabolism. Proteins placed by automatic annotation (unreviewed entries).

Sub-pathway: D-glyceraldehyde 3-phosphate and pyruvate from D-galactonate
Step 1 of 3: galactonate dehydratase (EC 4.2.1.6). Genes: dgoD (AWI28_17960, A0A0X4EN18)
  D-galactonate = 2-dehydro-3-deoxy-D-galactonate + H2O [RHEA:18649]
